Organism: Sorghum bicolor
Source: MapMan bin assignment (PLAZA 5.0)

Genes assigned to this bin (1):
- LOC8078213 (lycopene epsilon cyclase, chloroplastic)

MapMan bin: Secondary metabolism > terpenoids > carotenoid biosynthesis > carotenes > lycopene epsilon cyclase (LCY-e)
Identifier: 9.1.6.1.5
Parent bin: Secondary metabolism > terpenoids > carotenoid biosynthesis > carotenes
